Organism: Kordia antarctica. Proteins placed by automatic annotation (unreviewed entries).

Member: ribonucleoside-diphosphate reductase (EC 1.17.4.1). Genes: nrdA (IMCC3317_26840, A0A7L4ZL28)
  a 2'-deoxyribonucleoside 5'-diphosphate + [thioredoxin]-disulfide + H2O = a ribonucleoside 5'-diphosphate + [thioredoxin]-dithiol [RHEA:23252]
Other members. Genes: nrdB (IMCC3317_26850, A0A7L4ZM90)

Pathway: DNA replication (genetic information processing) in Kordia antarctica.
